Bacterial secretion system - Hydrogenobacter thermophilus
KEGG pathway hth03070
Organism: Hydrogenobacter thermophilus (Prokaryotes > Bacteria > Aquificota > Hydrogenobacter)
Derived from the reference map by orthology, which does not show that the pathway is active here.
Class: Environmental Information Processing > Membrane transport

Genes
  HTH_0029: outer membrane efflux protein [K12340]
  HTH_0031: outer membrane efflux protein [K12340]
  HTH_1728: outer membrane efflux protein [K12340]
  gspD (HTH_0430): general secretion pathway protein D [K02453]
  HTH_1280: general secretion pathway protein D [K02453]
  HTH_1281: general secretion pathway protein C [K02452]
  gspG1 (HTH_0255): general secretion pathway protein G [K02456]
  gspG2 (HTH_1051): general secretion pathway protein G [K02456]
  HTH_0659: hypothetical protein [K02460]
  pulK (HTH_1824): general secretion pathway protein K [K02460]
  gspE (HTH_0428): type II secretion system protein E [K02454; EC 7.4.2.8]
  pulE (HTH_1827): general secretion pathway protein E [K02454; EC 7.4.2.8]
  secD (HTH_0675): protein-export membrane protein [K03072]
  secF (HTH_1641): protein-export membrane protein [K03074]
  secE (HTH_0864): preprotein translocase SecE subunit [K03073]
  secG (HTH_0623): protein export membrane protein [K03075]
  secY (HTH_0722): preprotein translocase SecY subunit [K03076]
  yajC (HTH_1622): preprotein translocase YajC subunit [K03210]
  oxaA (HTH_1377): inner membrane protein [K03217]
  secA (HTH_0264): preprotein translocase subunit SecA [K03070; EC 7.4.2.8]
  ftsY (HTH_1410): signal recognition particle [K03110]
  ffh (HTH_0221): signal recognition particle GTPase [K03106; EC 3.6.5.4]
  HTH_0502: twin-arginine translocation protein TatA/E family subunit [K03116]
  HTH_0503: twin-arginine translocation protein TatA/E family subunit [K03116]
  tatB (HTH_0504): hypothetical protein [K03117]
  tatC (HTH_0505): Sec-independent protein translocase TatC subunit [K03118]
